Organism: Aquibacillus halophilus. Proteins placed by automatic annotation (unreviewed entries).

Sub-pathway: 4-methyl-5-(2-phosphoethyl)-thiazole from 5-(2-hydroxyethyl)-4-methylthiazole
Step 1 of 1: hydroxyethylthiazole kinase (EC 2.7.1.50). Genes: thiM (GH741_13675, A0A6A8DR88)
  5-(2-hydroxyethyl)-4-methylthiazole + ATP = 4-methyl-5-(2-phosphooxyethyl)-thiazole + ADP + H(+) [RHEA:24212]

Sub-pathway: thiamine phosphate from 4-amino-2-methyl-5-diphosphomethylpyrimidine and 4-methyl-5-(2-phosphoethyl)-thiazole
Step 1 of 1: thiamine phosphate synthase (EC 2.5.1.3). Genes: thiE (GH741_13670, A0A6A8DIZ3)
  2-(2-carboxy-4-methylthiazol-5-yl)ethyl phosphate + 4-amino-2-methyl-5-(diphosphooxymethyl)pyrimidine + 2 H(+) = thiamine phosphate + CO2 + diphosphate [RHEA:47848]
  4-methyl-5-(2-phosphooxyethyl)-thiazole + 4-amino-2-methyl-5-(diphosphooxymethyl)pyrimidine + H(+) = thiamine phosphate + diphosphate [RHEA:22328]
  2-[(2R,5Z)-2-carboxy-4-methylthiazol-5(2H)-ylidene]ethyl phosphate + 4-amino-2-methyl-5-(diphosphooxymethyl)pyrimidine + 2 H(+) = thiamine phosphate + CO2 + diphosphate [RHEA:47844]

Sub-pathway: thiamine diphosphate from thiamine phosphate
Step 1 of 1: thiamine-phosphate kinase (EC 2.7.4.16). Genes: thiL (GH741_19730, A0A6A8DK68)
  thiamine phosphate + ATP = thiamine diphosphate + ADP [RHEA:15913]

Not placed at a step:
Member: glycine oxidase (EC 1.4.3.19). Genes: thiO (GH741_03980, A0A6A8D992)
  glycine + O2 + H2O = glyoxylate + H2O2 + NH4(+) [RHEA:11532]
Member: tRNA uracil 4-sulfurtransferase (EC 2.8.1.4). Genes: thiI (GH741_09115, A0A6A8DBE2)
  [ThiI sulfur-carrier protein]-S-sulfanyl-L-cysteine + a uridine in tRNA + 2 reduced [2Fe-2S]-[ferredoxin] + ATP + H(+) = [ThiI sulfur-carrier protein]-L-cysteine + a 4-thiouridine in tRNA + 2 oxidized [2Fe-2S]-[ferredoxin] + AMP + diphosphate [RHEA:24176]
  [ThiS sulfur-carrier protein]-C-terminal Gly-Gly-AMP + S-sulfanyl-L-cysteinyl-[cysteine desulfurase] + AH2 = [ThiS sulfur-carrier protein]-C-terminal-Gly-aminoethanethioate + L-cysteinyl-[cysteine desulfurase] + A + AMP + 2 H(+) [RHEA:43340]
Member: thiazole synthase (EC 2.8.1.10). Genes: thiG (GH741_03990, A0A6A8DKR9)
  [ThiS sulfur-carrier protein]-C-terminal-Gly-aminoethanethioate + 2-iminoacetate + 1-deoxy-D-xylulose 5-phosphate = [ThiS sulfur-carrier protein]-C-terminal Gly-Gly + 2-[(2R,5Z)-2-carboxy-4-methylthiazol-5(2H)-ylidene]ethyl phosphate + 2 H2O + H(+) [RHEA:26297]
Member: aminopyrimidine aminohydrolase (EC 3.5.99.2). Genes: tenA (GH741_03955, A0A6A8D7V1)
  4-amino-5-aminomethyl-2-methylpyrimidine + H2O = 4-amino-5-hydroxymethyl-2-methylpyrimidine + NH4(+) [RHEA:31799]
  thiamine + H2O = 5-(2-hydroxyethyl)-4-methylthiazole + 4-amino-5-hydroxymethyl-2-methylpyrimidine + H(+) [RHEA:17509]

Pathway: thiamine diphosphate biosynthesis (cofactor biosynthesis) in Aquibacillus halophilus.
